Escherichia albertii 233_2_GWG_B
================================

Carbohydrate-active enzymes of this genome, by CAZy family (locus or protein name [GenBank protein]).
Taxonomy ID: 208962
Lineage: cellular organisms; Bacteria; Pseudomonadati; Pseudomonadota; Gammaproteobacteria; Enterobacterales; Enterobacteriaceae; Escherichia
Glycoside Hydrolases (GH) in 46 proteins; GlycosylTransferases (GT) in 39 proteins; Carbohydrate Esterases (CE) in 4 proteins; Carbohydrate-Binding Modules (CBM) in 7 proteins

GH1
  NIZ21_04255 (BglA) [UUK88176.1]
  NIZ21_12305 [UUK85403.1]
GH2
  NIZ21_17865 [UUK86392.1]
  NIZ21_03155 (EbgA) [UUK87974.1]
GH3
  NIZ21_08435 (BglX) [UUK88931.1]
  NIZ21_14335 (NagZ) [UUK85749.1]
GH4
  NIZ21_11125 (CelF) [UUK89400.1]
  NIZ21_00085 [UUK87407.1]
  NIZ21_16045 [UUK86063.1]
GH8
  NIZ21_00950 (BcsZ) [UUK89567.1]
GH13
  NIZ21_10145 (AmyA) [UUK89228.1]
  NIZ21_20395 (TreC) [UUK86842.1]
GH23
  NIZ21_23620 [UUK89825.1]
  NIZ21_03940 (MltC) [UUK89586.1]
  NIZ21_21890 [UUK87105.1]
  NIZ21_06180 (MltF) [UUK88514.1]
  NIZ21_13690 (EmtA) [UUK85645.1]
  NIZ21_19735 (SltY) [UUK86729.1]
GH23+CBM50+CBM50
  NIZ21_18580 (MltD) [UUK86522.1]
GH24
  NIZ21_08885 (RrrD) [UUK89016.1]
  NIZ21_09675 (RrrD) [UUK89144.1]
  NIZ21_24010 [UUK89803.1]
  NIZ21_14125 (RrrD) [UUK85714.1]
  NIZ21_12060 [UUK85361.1]
  NIZ21_05680 (RrrD) [UUK88432.1]
GH25
  NIZ21_08590 [UUK88960.1]
GH31
  NIZ21_22730 (YihQ) [UUK87250.1]
GH37
  NIZ21_01005 [UUK87574.1]
  NIZ21_13640 [UUK85635.1]
GH63
  NIZ21_03135 (YgjK) [UUK87970.1]
GH73
  NIZ21_14460 (FlgJ) [UUK85774.1]
GH77
  NIZ21_01615 (MalQ) [UUK87685.1]
GH102
  NIZ21_04770 (MltA) [UUK88265.1]
GH103
  NIZ21_05295 (MltB) [UUK88364.1]
GH104
  NIZ21_07210 [UUK88701.1]
GH186
  NIZ21_14605 (MdoG) [UUK89692.1]
  NIZ21_12715 (OpgD) [UUK85474.1]
GHnc
  NIZ21_24400 [UUK89881.1]
  NIZ21_04575 [UUK89592.1]
  NIZ21_21385 (EtgA) [UUK89745.1]
  NIZ21_05525 [UUK88402.1]
  NIZ21_00735 [UUK87527.1]
  NIZ21_14385 (YceG) [UUK85759.1]
GT2
  NIZ21_07845 (ArnC) [UUK88820.1]
  NIZ21_09105 [UUK89055.1]
  NIZ21_09120 [UUK89058.1]
  NIZ21_00940 (BcsA) [UUK87562.1]
  NIZ21_14600 (MdoH) [UUK85800.1]
  NIZ21_00520 (WaaH) [UUK87485.1]
GT2+GT25
  NIZ21_18280 [UUK86468.1]
GT4
  NIZ21_00460 (WaaB) [UUK87473.1]
  NIZ21_00445 (RfaG) [UUK87470.1]
  NIZ21_00485 [UUK87478.1]
GT5
  NIZ21_01525 (GlgA) [UUK87669.1]
GT8
  NIZ21_00465 (WaaO) [UUK87474.1]
  NIZ21_00455 [UUK87472.1]
  NIZ21_00470 (RfaJ) [UUK87475.1]
GT9
  NIZ21_00495 (RfaC) [UUK87480.1]
  NIZ21_00440 (RfaQ) [UUK87469.1]
  NIZ21_00500 (RfaF) [UUK87481.1]
GT19
  NIZ21_18725 (LpxB) [UUK86542.1]
GT20
  NIZ21_10305 (OtsA) [UUK89255.1]
GT26
  NIZ21_23140 (RffM) [UUK87316.1]
GT28
  NIZ21_19225 (MurG) [UUK86634.1]
GT30
  NIZ21_00435 (WaaA) [UUK87468.1]
GT35
  NIZ21_01610 (MalP) [UUK87684.1]
  NIZ21_01530 (GlgP) [UUK87670.1]
GT44
  NIZ21_24135 [UUK89922.1]
  NIZ21_03880 [UUK88110.1]
GT51
  NIZ21_02545 (MtgA) [UUK87858.1]
  NIZ21_01725 (MrcA) [UUK87706.1]
  NIZ21_18920 (MrcB) [UUK86579.1]
GT56
  NIZ21_23150 (RffT) [UUK87318.1]
GT73
  NIZ21_00480 (WaaZ) [UUK87477.1]
GT83
  NIZ21_07830 (ArnT) [UUK88817.1]
GT119
  NIZ21_16710 (MrdB) [UUK86171.1]
  NIZ21_19230 (FtsW) [UUK86635.1]
GT120
  NIZ21_23145 (WzyE) [UUK87317.1]
GT121
  NIZ21_00490 (RfaL) [UUK87479.1]
GTnc
  NIZ21_09115 [UUK89057.1]
  NIZ21_17050 (NrfB) [UUK86238.1]
CE8
  NIZ21_15945 [UUK86043.1]
CE9
  NIZ21_16475 (NagA) [UUK86134.1]
  NIZ21_02890 (NagA) [UUK87923.1]
CE11
  NIZ21_19195 (LpxC) [UUK86628.1]
CBM34+GH13
  NIZ21_17675 (MalZ) [UUK86358.1]
CBM48+GH13
  NIZ21_01515 (GlgX) [UUK87667.1]
  NIZ21_01510 (GlgB) [UUK87666.1]
CBM50
  NIZ21_05075 (NlpD) [UUK89596.1]
  NIZ21_10470 (MepM) [UUK89281.1]
  NIZ21_04440 (ActS) [UUK88209.1]